Organism: Armillaria gallica. Proteins placed by automatic annotation (unreviewed entries).

Member: glutamate synthase (NADH) (EC 1.4.1.14). Genes: ARMGADRAFT_974737 (A0A2H3D5W8)
  2 L-glutamate + NAD(+) = L-glutamine + 2-oxoglutarate + NADH + H(+) [RHEA:13753]

Pathway: nitrogen metabolism (energy metabolism) in Armillaria gallica.
